CTP biosynthesis via de novo pathway in Nautilia profundicola AmH

Class: Pyrimidine metabolism. Proteins placed by automatic annotation (unreviewed entries).

Sub-pathway: UDP from UMP (UMPK route)
Step 1 of 1: UMP kinase (EC 2.7.4.22). Genes: pyrH (NAMH_0514, B9L8H4)
  UMP + ATP = UDP + ADP [RHEA:24400]
